Nitrogen metabolism - Thermosediminibacter oceani
KEGG pathway toc00910
Organism: Thermosediminibacter oceani (Prokaryotes > Bacteria > Clostridia > Thermosediminibacter)
Derived from the reference map by orthology, which does not show that the pathway is active here.
Class: Metabolism > Energy metabolism

Reactions:
Ammonia => L-Glutamine. ATP + L-Glutamate + Ammonia <=> ADP + Orthophosphate + L-Glutamine (R00253, EC 6.3.1.2). Catalysed by glutamine synthetase: Toce_2208.
L-Glutamate <=> Ammonia. L-Glutamate + NAD+ + H2O <=> 2-Oxoglutarate + Ammonia + NADH + H+ (R00243, EC 1.4.1.2). Catalysed by glutamate dehydrogenase: Toce_1201.
Hydroxylamine => Ammonia. Ammonia + NAD+ + H2O <=> Hydroxylamine + NADH + H+ (R00143, EC 1.7.99.1). Catalysed by hydroxylamine reductase: Toce_1662.
